Oxidative phosphorylation in Blastomyces gilchristii SLH14081

Class: Energy metabolism. Proteins placed by automatic annotation (unreviewed entries).

Other members. Genes: BDBG_01464 (A0A179UAN5), BDBG_02638 (A0A179UHF9), BDBG_06649 (A0A179UUG0)
